Teichoic acid biosynthesis - Helicobacter enhydrae
KEGG pathway het00552
Organism: Helicobacter enhydrae (Prokaryotes > Bacteria > Campylobacterota > Helicobacter)
The steps and any description are KEGG's general ones. This genome's genes are matched to them by orthology.
Class: Metabolism > Glycan biosynthesis and metabolism

Teichoic acids (TAs) are a class of cell surface glycopolymers found in the cell wall of Gram-positive bacteria. They are anionic polymers consisting of glycerol phosphate (GroP) or ribitol phosphate (RboP) repeat units linked by phosphodiester bonds. There are two types of teichoic acids: wall teichoic acid (WTA), which is attached to peptidoglycan by a disaccharide linkage unit, and lipoteichoic acid (LTA), which is attached to the plasma membrane by the Glc-DAG anchor. The repat units of both WTA and LTA may further be modified by glycosyl residues and/or D-alanine esters, generating structural variations.

## Reactions
di-trans,poly-cis-Undecaprenyl diphosphate => di-trans,poly-cis-Undecaprenyl phosphate. di-trans,poly-cis-Undecaprenyl diphosphate + H2O <=> di-trans,poly-cis-Undecaprenyl phosphate + Orthophosphate (R05627, EC 3.6.1.27). Catalysed by undecaprenyl-diphosphatase: BBW65_00245.
